Paraburkholderia_fungorum_MAG_07_testmultiplegenomes (TheMEMOLab/SalmonMicrobialGenomeAtlas_SMGA): Vitamin B2 metabolism
Organism: Paraburkholderia fungorum
12 reactions and 17 genes.

1. 3,4-Dihydroxy-2-butanone-4-phosphate synthase (DB4PS), EC 4.1.99.12
   D-ribulose 5-phosphate(2-) -> 3,4-dihydroxy-2-butanone 4-phosphate + Formate + proton  (cytosol)
   Genes: Paraburkholderia_fungorum_MAG_07__testmultiplegenomes.RAST.CDS.3381 or Paraburkholderia_fungorum_MAG_07__testmultiplegenomes.RAST.CDS.7125 or Paraburkholderia_fungorum_MAG_07__testmultiplegenomes.RAST.CDS.6379 or Paraburkholderia_fungorum_MAG_07__testmultiplegenomes.RAST.CDS.2113

2. riboflavin synthase (RBFSa), EC 2.5.1.78, 2.5.1.9
   4-(1-D-Ribitylamino)-5-aminouracil + 3,4-dihydroxy-2-butanone 4-phosphate -> 6,7-Dimethyl-8-(1-D-ribityl)lumazine + 2 Water + hydrogenphosphate  (cytosol)
   Genes: Paraburkholderia_fungorum_MAG_07__testmultiplegenomes.RAST.CDS.7124

3. riboflavin synthase (RBFSb), EC 2.5.1.9
   2 6,7-Dimethyl-8-(1-D-ribityl)lumazine -> 4-(1-D-Ribitylamino)-5-aminouracil + Riboflavin  (cytosol)
   Genes: Paraburkholderia_fungorum_MAG_07__testmultiplegenomes.RAST.CDS.7127

4. Riboflavin Kinase (RBFK), EC 2.7.1.26
   ATP + Riboflavin -> ADP + FMN + proton  (cytosol)
   Genes: Paraburkholderia_fungorum_MAG_07__testmultiplegenomes.RAST.CDS.7040

5. FMN Adenylyltransferase (FMNAT), EC 2.7.7.2
   ATP + FMN + proton -> Flavin adenine dinucleotide oxidized + Diphosphate  (cytosol)
   Genes: Paraburkholderia_fungorum_MAG_07__testmultiplegenomes.RAST.CDS.7040

6. FAD Diphosphatase (FADDP), EC 3.6.1.18, 3.6.1.9
   Flavin adenine dinucleotide oxidized + Water -> AMP + FMN + 2 proton  (cytosol)
   Genes: Paraburkholderia_fungorum_MAG_07__testmultiplegenomes.RAST.CDS.1470 or Paraburkholderia_fungorum_MAG_07__testmultiplegenomes.RAST.CDS.1470

7. Ferroxidase (FERO), EC 1.16.3.1
   4 Fe2+ + 4 proton + O2 -> 4 Fe3+ + 2 Water  (cytosol)
   Genes: Paraburkholderia_fungorum_MAG_07__testmultiplegenomes.RAST.CDS.787 or Paraburkholderia_fungorum_MAG_07__testmultiplegenomes.RAST.CDS.5014 or Paraburkholderia_fungorum_MAG_07__testmultiplegenomes.RAST.CDS.7919

8. GTP cyclohydrolase II (GTPCII)
   GTP + 3 Water -> 2,5-Diamino-6-hydroxy-4-(5-phosphoribosylamino)-pyrimidine + Formate + 2 proton + Diphosphate  (cytosol)
   Genes: Paraburkholderia_fungorum_MAG_07__testmultiplegenomes.RAST.CDS.3381 or Paraburkholderia_fungorum_MAG_07__testmultiplegenomes.RAST.CDS.7125 or Paraburkholderia_fungorum_MAG_07__testmultiplegenomes.RAST.CDS.8807 or Paraburkholderia_fungorum_MAG_07__testmultiplegenomes.RAST.CDS.2113

9. diaminohydroxyphosphoribosylaminopyrimidine deaminase (DHPPDA)
   2,5-Diamino-6-hydroxy-4-(5-phosphoribosylamino)-pyrimidine + Water + proton -> 5-Amino-6-(5-phosphoribosylamino)uracil + Ammonium  (cytosol)
   Genes: Paraburkholderia_fungorum_MAG_07__testmultiplegenomes.RAST.CDS.7128

10. 5-amino-6-(5-phosphoribosylamino)uracil reductase (APRAUR), EC 1.1.1.193
   5-Amino-6-(5-phosphoribosylamino)uracil + proton + Nicotinamide adenine dinucleotide phosphate - reduced -> 5-Amino-6-(5-phosphoribitylamino)uracil + Nicotinamide adenine dinucleotide phosphate  (cytosol)
   Genes: Paraburkholderia_fungorum_MAG_07__testmultiplegenomes.RAST.CDS.7128

11. GTP diphosphokinase (GTPDPK), EC 2.7.6.5
   ATP + GTP -> AMP + Guanosine 3-diphosphate 5-triphosphate + proton  (cytosol)
   Genes: Paraburkholderia_fungorum_MAG_07__testmultiplegenomes.RAST.CDS.4260 or Paraburkholderia_fungorum_MAG_07__testmultiplegenomes.RAST.CDS.9225

12. 5-Nucleotidase (dTMP) (NTD5_a), EC 3.1.3.35, 3.1.3.5, 3.1.3.89
   Water + NMN -> hydrogenphosphate + N-Ribosylnicotinamide  (cytosol)
   Genes: Paraburkholderia_fungorum_MAG_07__testmultiplegenomes.RAST.CDS.4912 or Paraburkholderia_fungorum_MAG_07__testmultiplegenomes.RAST.CDS.8028